Myo-inositol degradation into acetyl-CoA in Psychrobacillus vulpis

Class: Polyol metabolism. Proteins placed by automatic annotation (unreviewed entries).

Sub-pathway: acetyl-CoA from myo-inositol
Step 7 of 7: methylmalonate-semialdehyde dehydrogenase (CoA acylating) (EC 1.2.1.27). Genes: iolA (FG384_07340, A0A544TSX7)
  3-oxopropanoate + NAD(+) + CoA + H2O = hydrogencarbonate + acetyl-CoA + NADH + H(+) [RHEA:76615]
  2-methyl-3-oxopropanoate + NAD(+) + CoA + H2O = propanoyl-CoA + hydrogencarbonate + NADH + H(+) [RHEA:20804]
